Chlorophyll biosynthesis in Picea sitchensis

Class: Porphyrin-containing compound metabolism. Proteins placed by automatic annotation (unreviewed entries).

Member: protochlorophyllide reductase (EC 1.3.1.33). Genes: A9NZ04, B8LK63, B8LM97, B8LPZ3, C0PRX9
  chlorophyllide a + NADP(+) = protochlorophyllide a + NADPH + H(+) [RHEA:11132]
Member: glutamate-1-semialdehyde 2,1-aminomutase (EC 5.4.3.8). Genes: B8LLE9
  (S)-4-amino-5-oxopentanoate = 5-aminolevulinate [RHEA:14265]
Member: magnesium-protoporphyrin IX monomethyl ester (oxidative) cyclase (EC 1.14.13.81). Genes: A9NUZ9
  Mg-protoporphyrin IX 13-monomethyl ester + 3 NADPH + 3 O2 + 2 H(+) = 3,8-divinyl protochlorophyllide a + 3 NADP(+) + 5 H2O [RHEA:33235]
Member: 3,8-divinyl protochlorophyllide a 8-vinyl-reductase (NADPH) (EC 1.3.1.75). Genes: B8LPZ9
  protochlorophyllide a + NADP(+) = 3,8-divinyl protochlorophyllide a + NADPH + H(+) [RHEA:48884]
Other members. Genes: C0PT97
